Organism: Pedobacter hiemivivus. Proteins placed by automatic annotation (unreviewed entries).

Member: lipid IVA 3-deoxy-D-manno-octulosonic acid transferase (EC 2.4.99.12). Genes: EZ444_26095 (A0A4V2MGK4)
  lipid IVA (E. coli) + CMP-3-deoxy-beta-D-manno-octulosonate = alpha-Kdo-(2->6)-lipid IVA (E. coli) + CMP + H(+) [RHEA:28066]

Pathway: LPS core biosynthesis (bacterial outer membrane biogenesis) in Pedobacter hiemivivus.
